L-proline biosynthesis in Nocardia cerradoensis

Class: Amino-acid biosynthesis. Proteins placed by automatic annotation (unreviewed entries).

Sub-pathway: L-glutamate 5-semialdehyde from L-glutamate
Step 1 of 2: glutamate 5-kinase (EC 2.7.2.11). Genes: proB (B7C42_00291, A0A231HE84)
  L-glutamate + ATP = L-glutamyl 5-phosphate + ADP [RHEA:14877]
Step 2 of 2: glutamate-5-semialdehyde dehydrogenase (EC 1.2.1.41). Genes: proA (B7C42_00355, A0A231HE32)
  L-glutamate 5-semialdehyde + phosphate + NADP(+) = L-glutamyl 5-phosphate + NADPH + H(+) [RHEA:19541]

Sub-pathway: L-proline from L-glutamate 5-semialdehyde
Step 1 of 1: pyrroline-5-carboxylate reductase (EC 1.5.1.2). Genes: proC (B7C42_04014, A0A231H4F1)
  L-proline + NAD(+) = (S)-1-pyrroline-5-carboxylate + NADH + 2 H(+) [RHEA:14105]
  L-proline + NADP(+) = (S)-1-pyrroline-5-carboxylate + NADPH + 2 H(+) [RHEA:14109]
